# Caffeine metabolism - Leucoraja erinaceus (little skate)
KEGG pathway leri00232
Organism: Leucoraja erinaceus (little skate) (Eukaryotes > Animals > other Vertebrates > Cartilaginous fishes)
Projected from a reference pathway through KEGG orthologs, so not all of it need apply to this organism.
Class: Metabolism > Biosynthesis of other secondary metabolites

[Reactions]
- 1-Methylxanthine => 1-Methyluric acid. 1-Methylxanthine + H2O + Oxygen <=> 1-Methyluric acid + Hydrogen peroxide (R07942, EC 1.17.3.2). Catalysed by xanthine dehydrogenase/oxidase: 129695930, 129697556, 129697635.
- 1,3,7-Trimethyluric acid => 3,6,8-Trimethylallantoin. 1,3,7-Trimethyluric acid + Oxygen + 2 H2O <=> 3,6,8-Trimethylallantoin + CO2 + Hydrogen peroxide (R07981, EC 1.7.3.3). Catalysed by urate oxidase: uox (129700699).
- 1,7-Dimethylxanthine => 1,7-Dimethyluric acid. 1,7-Dimethylxanthine + Oxygen + H2O <=> 1,7-Dimethyluric acid + Hydrogen peroxide (R07977, EC 1.17.3.2). Catalysed by xanthine dehydrogenase/oxidase: 129695930, 129697556, 129697635.
- Theobromine => 3,7-Dimethyluric acid. Theobromine + H2O + Oxygen <=> 3,7-Dimethyluric acid + Hydrogen peroxide (R07978, EC 1.17.3.2). Catalysed by xanthine dehydrogenase/oxidase: 129695930, 129697556, 129697635.
- 7-Methylxanthine => 7-Methyluric acid. 7-Methylxanthine + Oxygen + H2O <=> 7-Methyluric acid + Hydrogen peroxide (R07979, EC 1.17.3.2). Catalysed by xanthine dehydrogenase/oxidase: 129695930, 129697556, 129697635.

[Compounds on the reference map, across all species]
Glyoxylate; Xanthine; Xanthosine; Theophylline; Theobromine; Caffeine; 1,7-Dimethylxanthine; 7-Methylxanthosine; 7-Methylxanthine; 7-Methyluric acid; 1,7-Dimethyluric acid; 3-Methylxanthine; 1-Methylxanthine; 1-Methyluric acid; 3,7-Dimethyluric acid; 1,3,7-Trimethyluric acid; 3,6,8-Trimethylallantoin; N-Methylurea; N,N'-Dimethylurea; 5-Acetylamino-6-formylamino-3-methyluracil; 5-Acetylamino-6-amino-3-methyluracil; 1,3,7-Trimethyl-5-hydroxyisourate

[Related pathways]
- Purine metabolism; Glyoxylate and dicarboxylate metabolism
